Glycolate and Glyoxylate Degradation II (PW565873)

Organism: Acetomicrobium hydrogeniformans
Category: Metabolic
Propagated by homology from PW002021

Reactions among these elements
1. Water + cis-Aconitic acid <=> Isocitric acid; enzyme: aconitate hydratase
2. Water + cis-Aconitic acid <=> Citric acid; enzyme: aconitate hydratase
3. Oxalacetic acid => Citric acid

Proteins
aconitate hydratase; 3-isopropylmalate dehydrogenase; Histidine ammonia-lyase; Pyruvate dehydrogenase

Genes in the diagram
HMPREF1705_03811

Compounds and other labels in the diagram
2-Hydroxy-3-oxosuccinate; 3-isopropylmalate dehydrogenase ; 3-Phosphoglyceric acid; Acetyl-CoA; Adenosine diphosphate; Adenosine triphosphate; Carbon dioxide; cis-Aconitic acid; Citric acid; Coenzyme A; Glyceric acid; Glyoxylic acid; Hydrogen Ion; Isocitric acid; L-Malic acid; Magnesium; NAD; NADH; Oxalacetic acid; Protein; Succinic acid; Tartaric acid; Tartronate semialdehyde; Water

Summary
Oxaloglycolate (2-Hydroxy-3-oxosuccinate) interacts with a tartrate dehydrogenase resulting in a L-tartrate. L-tartrate then interacts with tartrate dehydrogenase resulting in a Oxaloacetate. Oxaloacetate and acetyl-coa interact to result in a citrate which is processed by a aconitate hydratase resulting in a cis-Aconitate and further more into a isocitrate which will eventually be procressed into a glyoxylic acid. Glyoxylic acid can either be metabolized into L-malic acid by a reaction with acetyl-CoA and Water through a malate synthase G which also releases hydrogen ion and Coenzyme A. L-malic acid is then incorporated into the TCA cycle. Glyoxylic acid can also be metabolized by glyoxylate carboligase, releasing a carbon dioxide and tartronate semialdehyde. The latter compound is then reduced by an NADH driven tartronate semialdehyde reductase 2 resulting in glyceric acid. Glyceric acid is phosphorylated by a glycerate kinase 2 resulting in a 3-phosphoglyceric acid. This compound is then integrated into various other pathways: cysteine biosynthesis, serine biosynthesis and glycolysis and pyruvate dehydrogenase.